heptaprenyl diphosphate biosynthesis

Organism: Aquilegia coerulea
Source: AcoeruleaCyc enzyme list, placed on PMN pathways by enzyme name (computationally predicted pathway/genome database)

Reactions in order:
1. (2E,6E)-farnesyl diphosphate + 4 3-methylbut-3-en-1-yl diphosphate => all-trans-heptaprenyl diphosphate + 4 diphosphate (EC 2.5.1.30; TRANS-HEXAPRENYLTRANSTRANSFERASE-RXN)
   enzyme: heptaprenyl diphosphate synthase, encoded by Aqcoe2G096900

Genes (1): Aqcoe2G096900

Identifier: PWY-5807
Pathway class: All-trans Polyprenyl Diphosphate Biosynthesis
Linked pathways: (2E,6E)-farnesyl diphosphate -> trans, trans-farnesyl diphosphate biosynthesis
Evidence in the reference record: computational

Summary (from the reference record of this pathway):
In this pathway multiple units of isopentenyl diphosphate (IPP) undergo a series of polymerizations to form a polyisoprenoid chain.

The sequential addition of isoprenyl units to (2E,6E)-farnesyl diphosphate is performed by polyprenyl diphosphate synthase enzymes such as the Escherichia coli enzyme octaprenyl diphosphate synthase.

Additional isoprenoid units are added to a maximal length that is determined by the specific enzyme. Most organisms generate polyprenyl chains of predominantly one length. Once completed, the polyprenyl chain is incorporated into other molecules, such as quinones. The enzyme that attaches the polyprenyl chain to the quinone precursor molecule does not have a preference towards a particular length. Thus, the length of the polyprenyl chain in the mature quinone molecule is determined by the predominant polyprenyl diphosphate synthase enzyme of the organism.

In most organisms there is one type of a predominant quinone, with a specific polyprenyl chain length. However, most organisms also have minor amounts of quinones with a different polyprenyl chain length.

Organisms whose main quinone contains a chain of 7 isoprenyl units include some Gram-negative bacteria (for example, the gliding bacterium Flexibacter elegans and the phototroph Allochromatium vinosum strain D), but mostly Gram-positive bacteria, such as many members of the Bacillus, Staphylococcus and Listeria genera. For a review detailing the polyprenyl chain length in different bacteria, see [PMID 7022156].
